Organism: Beta vulgaris
Source: MapMan bin assignment (PLAZA 5.0)

Genes assigned to this bin (4):
EL10Ac9g21178, EL10Ac9g22321, EL10Ac1g01627, EL10As7g23755

MapMan bin: Protein biosynthesis > translation initiation > mRNA loading > mRNA poly-A-tail binding factor (PABP)
Identifier: 17.4.2.5
Parent bin: Protein biosynthesis > translation initiation > mRNA loading
